EMBL GEMs Rheinheimera salexigens KH87: Lysine metabolism
Organism: Rheinheimera salexigens KH87
6 reactions and 6 genes.
The model file names no subsystems; reactions are grouped by the subsystem or pathway that their identifiers have in BiGG, VMH, KEGG or MetaCyc, so a group may be only a fragment of its pathway.

- L-Lysine + O2 => CO2 + H+ + H2O + 5-Aminopentanamide in the cytosol. Lysine oxygenase (EC 1.13.12.2), no gene assigned.
- H2O + 5-Aminopentanamide => 5-Aminopentanoate + Ammonia in the cytosol. APENTAMAH (EC 3.5.1.30), encoded by WP_070049690.1.
- 2-Oxoglutarate + 5-Aminopentanoate <=> L-Glutamate + 5-Oxopentanoate in the cytosol. 5-aminopentanoate:2-oxoglutarate aminotransferase (EC 2.6.1.48), no gene assigned.
- H2O + NAD+ + 5-Oxopentanoate => 2 H+ + NADH + Glutarate in the cytosol. Glutarate-semialdehyde:NAD+ oxidoreductase (EC 1.2.1.20), encoded by WP_027670166.1 or WP_070048213.1 or WP_070048341.1.
- ATP + CoA + Glutarate => ADP + Phosphate + Glutaryl-CoA in the cytosol. Glutaryl-CoA synthetase (EC 6.2.1.6), encoded by WP_070049110.1.
- FAD + H+ + Glutaryl-CoA => Crotonoyl-CoA + CO2 + FADH2 in the cytosol. Glutaryl-CoA dehydrogenase (citosol) (EC 1.3.99.7), encoded by WP_070049403.1.